cokagem C.okamuranus carotenoid curated: L-phenylalanine degradation IV (mammalian, via side chain)
Organism: Cladosiphon okamuranus
4 reactions and 10 genes.

1. L-aspartate:2-oxoglutarate aminotransferase
   L-phenylalanine + 2-oxoglutarate <=> keto-phenylpyruvate + L-glutamate  (cytosol)
   Genes: (g3747.t1) or (g14629.t1) or (g5380.t1) or (g12409.t1) or (g11537.t1) or (g11407.t2) or (g11407.t1)

2. 2-oxo-3-phenylpropanoate dioxygenase
   keto-phenylpyruvate + oxygen => (2-hydroxyphenyl)acetate + CO2  (cytosol)
   Genes: g3733.t1

3. phenylethylamine oxidase
   oxygen + H2O + 2-phenylethylamine => phenylacetaldehyde + ammonium + hydrogen peroxide  (cytosol)
   Genes: g8883.t1

4. rxn04073
   phenylacetyl-CoA + glycine => CoA + H+ + phenylacetylglycine  (cytosol)
   Genes: g6039.t1

Genes: g3747.t1, g14629.t1, g5380.t1, g12409.t1, g11537.t1, g11407.t2, g11407.t1, g3733.t1, g8883.t1, g6039.t1